EMBL GEMs Thalassospira lucentensis MCCC 1A00383 DSM 14000: Membrane bioenergetics
Organism: Thalassospira lucentensis MCCC 1A00383 DSM 14000
3 reactions and 1 gene.
The model file names no subsystems; reactions are grouped by the subsystem or pathway that their identifiers have in BiGG, VMH, KEGG or MetaCyc, so a group may be only a fragment of its pathway.

reaction | equation | compartment | EC | gene rule | PMID
FMNRy: FMN reductase  NADPH dependent | FMN + H+ + Nicotinamide adenine dinucleotide phosphate - reduced → Nicotinamide adenine dinucleotide phosphate + Flavin mononucleotide reduced | cytosol | - | - | -
CYTB_B2: Menaquinol oxidase  71 protons | 2 H+ [cytosol] + 0.5 O2 [cytosol] + Menaquinol 7 [cytosol] → H2O [cytosol] + 2 H+ [extracellular space] + Menaquinone 7 [cytosol] | several | - | - | -
NADH4: NADH dehydrogenase  Menaquinone 7  no proton | H+ + Nicotinamide adenine dinucleotide - reduced + Menaquinone 7 → Nicotinamide adenine dinucleotide + Menaquinol 7 | cytosol | - | WP_022733461.1 | -